Protoheme biosynthesis in Arenimonas terrae

Class: Porphyrin-containing compound metabolism. Proteins placed by automatic annotation (unreviewed entries).

Sub-pathway: protoheme from protoporphyrin-IX
Step 1 of 1: protoporphyrin ferrochelatase (EC 4.98.1.1); coproporphyrin ferrochelatase (EC 4.99.1.9). Genes: hemH (E1B00_15180, A0A5C4RP63)
  heme b + 2 H(+) = protoporphyrin IX + Fe(2+) [RHEA:22584]
  Fe-coproporphyrin III + 2 H(+) = coproporphyrin III + Fe(2+) [RHEA:49572]

Not placed at a step:
Other members. Genes: E1B00_12810 (A0A5C4RPJ0)
